A KEGG organism pathway
Organism: Pseudanabaenococcus habilitatus (Prokaryotes > Bacteria > Cyanobacteriota > Pseudanabaenococcus)
Derived from the reference map by orthology, which does not show that the pathway is active here.

[Reaction sequence 1]
1. L-Glutamate => L-Glutamyl-tRNA(Glu). tRNA(Glu) + L-Glutamate + ATP <=> L-Glutamyl-tRNA(Glu) + Diphosphate + AMP (R05578, EC 6.1.1.17). Catalysed by glutamyl-tRNA synthetase: Syn7502_01746.
2. L-Glutamyl-tRNA(Glu) => (S)-4-Amino-5-oxopentanoate. L-Glutamyl-tRNA(Glu) + NADPH + H+ <=> (S)-4-Amino-5-oxopentanoate + tRNA(Glu) + NADP+ (R04109, EC 1.2.1.70). Catalysed by glutamyl-tRNA reductase: Syn7502_00136.
3. (S)-4-Amino-5-oxopentanoate => 5-Aminolevulinate. 5-Aminolevulinate <=> (S)-4-Amino-5-oxopentanoate (R02272, EC 5.4.3.8). Catalysed by glutamate-1-semialdehyde 2,1-aminomutase: Syn7502_00343.
4. 5-Aminolevulinate => Porphobilinogen. 2 5-Aminolevulinate <=> Porphobilinogen + 2 H2O (R00036, EC 4.2.1.24). Catalysed by porphobilinogen synthase: Syn7502_02036.
5. Porphobilinogen => Hydroxymethylbilane. 4 Porphobilinogen + H2O <=> Hydroxymethylbilane + 4 Ammonia (R00084, EC 2.5.1.61). Catalysed by hydroxymethylbilane synthase: Syn7502_00713.
6. Hydroxymethylbilane => Uroporphyrinogen III. Hydroxymethylbilane <=> Uroporphyrinogen III + H2O (R03165, EC 4.2.1.75). Catalysed by uroporphyrinogen III methyltransferase / synthase: Syn7502_00760.
7. Uroporphyrinogen III => Coproporphyrinogen III. Uroporphyrinogen III <=> Coproporphyrinogen III + 4 CO2 (R03197, EC 4.1.1.37). Catalysed by uroporphyrinogen decarboxylase: Syn7502_00079.
8. Coproporphyrinogen III => Protoporphyrinogen IX. Coproporphyrinogen III + Oxygen <=> Protoporphyrinogen IX + 2 CO2 + 2 H2O (R03220, EC 1.3.3.3). Catalysed by coproporphyrinogen III oxidase: Syn7502_02516.
9. Protoporphyrinogen IX => Protoporphyrin. Protoporphyrinogen IX + 3 Acceptor <=> Protoporphyrin + 3 Reduced acceptor (R12605, EC 1.3.99.-). Catalysed by protoporphyrinogen IX oxidase: Syn7502_02528.
10. Protoporphyrin => Heme. Protoporphyrin + Fe2+ <=> Heme + 2 H+ (R00310, EC 4.98.1.1). Catalysed by protoporphyrin/coproporphyrin ferrochelatase: Syn7502_00087.

[Reaction sequence 2 (genes listed for only part of it)]
1. Uroporphyrinogen III => Precorrin 2. 2 S-Adenosyl-L-methionine + Uroporphyrinogen III <=> 2 S-Adenosyl-L-homocysteine + Precorrin 2 (R03194, EC 2.1.1.107). Catalysed by uroporphyrin-III C-methyltransferase: Syn7502_00499; uroporphyrinogen III methyltransferase / synthase: Syn7502_00760.
2. Precorrin 2 => Sirohydrochlorin. Reaction R03947. No gene is listed for this step.
3. Sirohydrochlorin => Cobalt-sirohydrochlorin. Reaction R05807. No gene is listed for this step.
4. Cobalt-sirohydrochlorin => Cobalt-factor III. Cobalt-sirohydrochlorin + S-Adenosyl-L-methionine <=> Cobalt-factor III + S-Adenosyl-L-homocysteine (R05808, EC 2.1.1.151). Catalysed by precorrin-2/cobalt-factor-2 C20-methyltransferase: Syn7502_02114.
5. Cobalt-factor III => Cobalt-precorrin 4. S-Adenosyl-L-methionine + Cobalt-factor III + Reduced acceptor <=> S-Adenosyl-L-homocysteine + Cobalt-precorrin 4 + Acceptor (R11580, EC 2.1.1.272). Catalysed by cobalt-precorrin 5A hydrolase / cobalt-factor III methyltransferase / precorrin-3B C17-methyltransferase: Syn7502_00518.
6. Cobalt-precorrin 4 => Cobalt-precorrin 5A. Cobalt-precorrin 4 + S-Adenosyl-L-methionine <=> Cobalt-precorrin 5A + S-Adenosyl-L-homocysteine (R05810, EC 2.1.1.271). Catalysed by precorrin-4/cobalt-precorrin-4 C11-methyltransferase: Syn7502_01928.
7. Cobalt-precorrin 5A => Cobalt-precorrin 5B. Cobalt-precorrin 5A + H2O <=> Cobalt-precorrin 5B + Acetaldehyde (R07772, EC 3.7.1.12). Catalysed by cobalt-precorrin 5A hydrolase / cobalt-factor III methyltransferase / precorrin-3B C17-methyltransferase: Syn7502_00518.
8. Cobalt-precorrin 5B => Cobalt-precorrin 6. Cobalt-precorrin 5B + S-Adenosyl-L-methionine <=> Cobalt-precorrin 6 + S-Adenosyl-L-homocysteine (R07773, EC 2.1.1.195). Catalysed by cobalt-precorrin-5B (C1)-methyltransferase: Syn7502_01932.
9. Cobalt-precorrin 6 => Cobalt-dihydro-precorrin 6. Cobalt-precorrin 6 + NADH + H+ <=> Cobalt-dihydro-precorrin 6 + NAD+ (R05812, EC 1.3.1.106). Catalysed by precorrin-6A/cobalt-precorrin-6A reductase: Syn7502_02230.
10. Cobalt-dihydro-precorrin 6 => Cobalt-precorrin 7. Cobalt-dihydro-precorrin 6 + S-Adenosyl-L-methionine <=> Cobalt-precorrin 7 + S-Adenosyl-L-homocysteine + CO2 (R07774, EC 2.1.1.196). Catalysed by precorrin-6B C5,15-methyltransferase / cobalt-precorrin-6B C5,C15-methyltransferase: Syn7502_02229; cobalt-precorrin-6B (C15)-methyltransferase: Syn7502_00462.
11. Cobalt-precorrin 7 => Cobalt-precorrin 8. Cobalt-precorrin 7 + S-Adenosyl-L-methionine <=> Cobalt-precorrin 8 + S-Adenosyl-L-homocysteine (R07775, EC 2.1.1.289). Catalysed by precorrin-6B C5,15-methyltransferase / cobalt-precorrin-6B C5,C15-methyltransferase: Syn7502_02229.
12. Cobalt-precorrin 8 <=> Cobyrinate (R05814, EC 5.4.99.60). Catalysed by precorrin-8X/cobalt-precorrin-8 methylmutase: Syn7502_01376, Syn7502_02115.
13. Cobyrinate => Cob(II)yrinate a,c diamide. Cobyrinate + 2 L-Glutamine + 2 ATP + 2 H2O <=> Cob(II)yrinate a,c diamide + 2 L-Glutamate + 2 ADP + 2 Orthophosphate (R05815, EC 6.3.5.11). Catalysed by cobyrinic acid a,c-diamide synthase: Syn7502_00505.

[Reaction sequence 3 (genes listed for only part of it)]
1. Uroporphyrinogen III => Precorrin 2. Reaction R03194 (Syn7502_00499, Syn7502_00760), as in step 1 of reaction sequence 2.
2. Precorrin 2 => Precorrin 3A. S-Adenosyl-L-methionine + Precorrin 2 <=> S-Adenosyl-L-homocysteine + Precorrin 3A + H+ (R03948, EC 2.1.1.130). Catalysed by precorrin-2/cobalt-factor-2 C20-methyltransferase: Syn7502_02114.
3. Precorrin 3A => Precorrin 3B. Reaction R05217. No gene is listed for this step.
4. Precorrin 3B => Precorrin 4. S-Adenosyl-L-methionine + Precorrin 3B <=> S-Adenosyl-L-homocysteine + Precorrin 4 (R05180, EC 2.1.1.131). Catalysed by cobalt-precorrin 5A hydrolase / cobalt-factor III methyltransferase / precorrin-3B C17-methyltransferase: Syn7502_00518.
5. Precorrin 4 => Precorrin 5. S-Adenosyl-L-methionine + Precorrin 4 <=> S-Adenosyl-L-homocysteine + Precorrin 5 (R05181, EC 2.1.1.133). Catalysed by precorrin-4/cobalt-precorrin-4 C11-methyltransferase: Syn7502_01928.
6. Precorrin 5 => Precorrin 6X. Reaction R05219. No gene is listed for this step.
7. Precorrin 6X => Precorrin 6Y. Precorrin 6Y + NADP+ <=> Precorrin 6X + NADPH + H+ (R05150, EC 1.3.1.54). Catalysed by precorrin-6A/cobalt-precorrin-6A reductase: Syn7502_02230.
8. Precorrin 6Y => Precorrin 8X. 2 S-Adenosyl-L-methionine + Precorrin 6Y <=> 2 S-Adenosyl-L-homocysteine + Precorrin 8X + CO2 (R05149, EC 2.1.1.132). Catalysed by precorrin-6B C5,15-methyltransferase / cobalt-precorrin-6B C5,C15-methyltransferase: Syn7502_02229.
9. Precorrin 8X <=> Hydrogenobyrinate (R05177, EC 5.4.99.61). Catalysed by precorrin-8X/cobalt-precorrin-8 methylmutase: Syn7502_01376, Syn7502_02115.
10. Hydrogenobyrinate => Hydrogenobyrinate a,c diamide. Hydrogenobyrinate + 2 L-Glutamine + 2 ATP + 2 H2O <=> Hydrogenobyrinate a,c diamide + 2 Orthophosphate + 2 L-Glutamate + 2 ADP (R05224, EC 6.3.5.9). Catalysed by cobyrinic acid a,c-diamide synthase: Syn7502_00505.
11. Hydrogenobyrinate a,c diamide => Cob(II)yrinate a,c diamide. Hydrogenobyrinate a,c diamide + Cobalt ion + ATP + H2O <=> Cob(II)yrinate a,c diamide + Orthophosphate + ADP + H+ (R05227, EC 6.6.1.2). Catalysed by cobaltochelatase CobN: Syn7502_02004.

[Reaction sequence 4 (genes listed for only part of it)]
1. Cob(II)yrinate a,c diamide => Adenosyl cobyrinate a,c diamide. 2 ATP + 2 Cob(II)yrinate a,c diamide + [Reduced NADPH---hemoprotein reductase] <=> 2 Triphosphate + 2 Adenosyl cobyrinate a,c diamide + [Oxidized NADPH---hemoprotein reductase] (R12184, EC 2.5.1.17). Catalysed by cob(I)alamin adenosyltransferase: Syn7502_03085; cob(I)alamin adenosyltransferase: Syn7502_02181, Syn7502_02610.
2. Adenosyl cobyrinate a,c diamide => Adenosyl cobyrinate hexaamide. Adenosyl cobyrinate a,c diamide + 4 L-Glutamine + 4 ATP + 4 H2O <=> Adenosyl cobyrinate hexaamide + 4 L-Glutamate + 4 Orthophosphate + 4 ADP (R05225, EC 6.3.5.10). Catalysed by adenosylcobyric acid synthase: Syn7502_03314.
3. Adenosyl cobyrinate hexaamide => Adenosyl cobinamide. ATP + Adenosyl cobyrinate hexaamide + (R)-1-Aminopropan-2-ol <=> ADP + Orthophosphate + Adenosyl cobinamide (R07302, EC 6.3.1.10). Catalysed by adenosylcobinamide-phosphate synthase: Syn7502_00111.
4. Adenosyl cobinamide => Adenosyl cobinamide phosphate. Adenosyl cobinamide + ATP <=> Adenosyl cobinamide phosphate + ADP (R05221, EC 2.7.1.156). Catalysed by adenosylcobinamide kinase / adenosylcobinamide-phosphate guanylyltransferase: Syn7502_02910. Alternatively: Adenosyl cobinamide + GTP <=> Adenosyl cobinamide phosphate + GDP (R06558, EC 2.7.1.156). Catalysed by adenosylcobinamide kinase / adenosylcobinamide-phosphate guanylyltransferase: Syn7502_02910.
- Alternative to steps 3-4: Adenosyl cobyrinate hexaamide => Adenosyl cobinamide phosphate. Adenosyl cobyrinate hexaamide + D-1-Aminopropan-2-ol O-phosphate + ATP <=> Adenosyl cobinamide phosphate + ADP + Orthophosphate (R06529, EC 6.3.1.10). Catalysed by adenosylcobinamide-phosphate synthase: Syn7502_00111.
5. Adenosyl cobinamide phosphate => Adenosine-GDP-cobinamide. Adenosyl cobinamide phosphate + GTP <=> Adenosine-GDP-cobinamide + Diphosphate (R05222, EC 2.7.7.62). Catalysed by adenosylcobinamide kinase / adenosylcobinamide-phosphate guanylyltransferase: Syn7502_02910.
6. New starting compound: Dimethylbenzimidazole => N1-(5-Phospho-alpha-D-ribosyl)-5,6-dimethylbenzimidazole. Reaction R04148. No gene is listed for this step.
7. N1-(5-Phospho-alpha-D-ribosyl)-5,6-dimethylbenzimidazole => alpha-Ribazole. Reaction R04594. No gene is listed for this step.
8. Adenosine-GDP-cobinamide + alpha-Ribazole => Cobamide coenzyme. Cobamide coenzyme + GMP <=> Adenosine-GDP-cobinamide + alpha-Ribazole (R05223, EC 2.7.8.26). Catalysed by adenosylcobinamide-GDP ribazoletransferase: Syn7502_03319.

[Further reactions]
- Coproporphyrin III => Fe-coproporphyrin III. Fe-coproporphyrin III + 2 H+ <=> Coproporphyrin III + Fe2+ (R11329, EC 4.99.1.9). Catalysed by protoporphyrin/coproporphyrin ferrochelatase: Syn7502_00087.
- Cob(I)yrinate a,c diamide => Adenosyl cobyrinate a,c diamide. Cob(I)yrinate a,c diamide + ATP <=> Adenosyl cobyrinate a,c diamide + Triphosphate (R05220, EC 2.5.1.17). Catalysed by cob(I)alamin adenosyltransferase: Syn7502_03085; cob(I)alamin adenosyltransferase: Syn7502_02181, Syn7502_02610.
- Uroporphyrinogen I => Coproporphyrinogen I. Uroporphyrinogen I <=> Coproporphyrinogen I + 4 CO2 (R04972, EC 4.1.1.37). Catalysed by uroporphyrinogen decarboxylase: Syn7502_00079.
- Protoporphyrin => Magnesium protoporphyrin. ATP + Protoporphyrin + Magnesium cation + H2O <=> ADP + Orthophosphate + Magnesium protoporphyrin + 2 H+ (R03877, EC 6.6.1.1). Catalysed by magnesium chelatase subunit H: Syn7502_01826; magnesium chelatase subunit D: Syn7502_00688; magnesium chelatase subunit I: Syn7502_02314.
- Magnesium protoporphyrin => Magnesium protoporphyrin monomethyl ester. S-Adenosyl-L-methionine + Magnesium protoporphyrin <=> S-Adenosyl-L-homocysteine + Magnesium protoporphyrin monomethyl ester (R04237, EC 2.1.1.11). Catalysed by magnesium-protoporphyrin O-methyltransferase: Syn7502_03500.
- Magnesium protoporphyrin monomethyl ester => 13(1)-Hydroxy-magnesium-protoporphyrin IX 13-monomethyl ester. Magnesium protoporphyrin monomethyl ester + NADPH + H+ + Oxygen <=> 13(1)-Hydroxy-magnesium-protoporphyrin IX 13-monomethyl ester + NADP+ + H2O (R06265, EC 1.14.13.81). Catalysed by magnesium-protoporphyrin IX monomethyl ester (oxidative) cyclase: Syn7502_00420, Syn7502_03308.
- 13(1)-Hydroxy-magnesium-protoporphyrin IX 13-monomethyl ester => 13(1)-Oxo-magnesium-protoporphyrin IX 13-monomethyl ester. 13(1)-Hydroxy-magnesium-protoporphyrin IX 13-monomethyl ester + NADPH + H+ + Oxygen <=> 13(1)-Oxo-magnesium-protoporphyrin IX 13-monomethyl ester + NADP+ + 2 H2O (R06266, EC 1.14.13.81). Catalysed by magnesium-protoporphyrin IX monomethyl ester (oxidative) cyclase: Syn7502_00420, Syn7502_03308.
- 13(1)-Oxo-magnesium-protoporphyrin IX 13-monomethyl ester => Divinylprotochlorophyllide. 13(1)-Oxo-magnesium-protoporphyrin IX 13-monomethyl ester + NADPH + H+ + Oxygen <=> Divinylprotochlorophyllide + NADP+ + 2 H2O (R06267, EC 1.14.13.81). Catalysed by magnesium-protoporphyrin IX monomethyl ester (oxidative) cyclase: Syn7502_00420, Syn7502_03308.
- Protochlorophyllide => Chlorophyllide. Chlorophyllide + NADP+ <=> Protochlorophyllide + NADPH + H+ (R03845, EC 1.3.1.33). Catalysed by protochlorophyllide reductase: Syn7502_01296.
- Chlorophyllide => Chlorophyll a. Chlorophyllide + Phytyl diphosphate <=> Chlorophyll a + Diphosphate (R06284, EC 2.5.1.62). Catalysed by chlorophyll/bacteriochlorophyll a synthase: Syn7502_01650.
- Bacteriochlorophyllide b => Geranylgeranyl bacteriochlorophyllide b. Bacteriochlorophyllide b + Geranylgeranyl diphosphate <=> Geranylgeranyl bacteriochlorophyllide b + Diphosphate (R11517, EC 2.5.1.133). Catalysed by chlorophyll/bacteriochlorophyll a synthase: Syn7502_01650.
- Geranylgeranyl bacteriochlorophyllide b => Bacteriochlorophyll b. Geranylgeranyl bacteriochlorophyllide b + 3 NADPH + 3 H+ <=> Bacteriochlorophyll b + 3 NADP+ (R11518, EC 1.3.1.111). Catalysed by geranylgeranyl diphosphate/geranylgeranyl-bacteriochlorophyllide a reductase: Syn7502_00552.
- Bacteriochlorophyllide a => Geranylgeranyl bacteriochlorophyllide a. Geranylgeranyl diphosphate + Bacteriochlorophyllide a <=> Geranylgeranyl bacteriochlorophyllide a + Diphosphate (R11514, EC 2.5.1.133). Catalysed by chlorophyll/bacteriochlorophyll a synthase: Syn7502_01650.
- Geranylgeranyl bacteriochlorophyllide a => Bacteriochlorophyll a. Bacteriochlorophyll a + 3 NADP+ <=> Geranylgeranyl bacteriochlorophyllide a + 3 NADPH + 3 H+ (R11226, EC 1.3.1.111). Catalysed by geranylgeranyl diphosphate/geranylgeranyl-bacteriochlorophyllide a reductase: Syn7502_00552.
- Chlorophyllide b => Chlorophyll b. Chlorophyllide b + Phytyl diphosphate <=> Chlorophyll b + Diphosphate (R09067, EC 2.5.1.62). Catalysed by chlorophyll/bacteriochlorophyll a synthase: Syn7502_01650.
- Protochlorophyllide => Chlorophyllide. Chlorophyllide + Oxidized ferredoxin + 2 ADP + 2 Orthophosphate <=> Protochlorophyllide + Reduced ferredoxin + 2 ATP + 2 H2O (R06282, EC 1.3.7.7). Catalysed by light-independent protochlorophyllide reductase subunit L: Syn7502_02381; light-independent protochlorophyllide reductase subunit N: Syn7502_02382; light-independent protochlorophyllide reductase subunit B: Syn7502_00235.
- Divinylprotochlorophyllide => Divinyl chlorophyllide a. Divinyl chlorophyllide a + NADP+ <=> Divinylprotochlorophyllide + NADPH + H+ (R06286, EC 1.3.1.33). Catalysed by protochlorophyllide reductase: Syn7502_01296.
- Divinylprotochlorophyllide => Protochlorophyllide. Protochlorophyllide + 2 Oxidized ferredoxin <=> Divinylprotochlorophyllide + 2 Reduced ferredoxin + 2 H+ (R11519, EC 1.3.7.13). Catalysed by 3,8-divinyl protochlorophyllide a 8-vinyl-reductase (ferredoxin): Syn7502_00002.
- Biliverdin => Bilirubin. Bilirubin + NAD+ <=> Biliverdin + NADH + H+ (R02391, EC 1.3.1.24). Catalysed by biliverdin reductase: Syn7502_02676.
- Biliverdin => Bilirubin. Bilirubin + NADP+ <=> Biliverdin + NADPH + H+ (R02393, EC 1.3.1.24). Catalysed by biliverdin reductase: Syn7502_02676.
- Biliverdin => (3Z)-Phycocyanobilin. Biliverdin + 4 Reduced ferredoxin <=> (3Z)-Phycocyanobilin + 4 Oxidized ferredoxin (R05817, EC 1.3.7.5). Catalysed by phycocyanobilin:ferredoxin oxidoreductase: Syn7502_00698.
- Heme => Heme O. Heme + H2O + trans,trans-Farnesyl diphosphate <=> Heme O + Diphosphate (R07411, EC 2.5.1.141). Catalysed by heme o synthase: Syn7502_00924.
- Heme O => Heme A. Heme O + H2O + 2 Acceptor <=> Heme A + 2 Reduced acceptor (R07412, EC 1.17.99.9). Catalysed by heme a synthase: Syn7502_00923.
- Heme => Biliverdin + Fe2+. Heme + 6 Reduced ferredoxin + 3 Oxygen + 6 H+ <=> Biliverdin + Fe2+ + CO + 6 Oxidized ferredoxin + 3 H2O (R11579, EC 1.14.15.20). Catalysed by heme oxygenase (biliverdin-producing, ferredoxin): Syn7502_00363, Syn7502_00422.
- Cob(I)alamin => Cobamide coenzyme. ATP + Cob(I)alamin <=> Triphosphate + Cobamide coenzyme (R01492, EC 2.5.1.17). Catalysed by cob(I)alamin adenosyltransferase: Syn7502_03085; cob(I)alamin adenosyltransferase: Syn7502_02181, Syn7502_02610.
- Cobinamide => Adenosyl cobinamide. ATP + Cobinamide <=> Triphosphate + Adenosyl cobinamide (R07268, EC 2.5.1.17). Catalysed by cob(I)alamin adenosyltransferase: Syn7502_03085; cob(I)alamin adenosyltransferase: Syn7502_02181, Syn7502_02610.

The pathway described above: Porphyrin metabolism - Pseudanabaenococcus habilitatus
KEGG pathway synp00860
Class: Metabolism > Metabolism of cofactors and vitamins

[Modules complete in this genome]
- Heme biosynthesis, plants and bacteria, glutamate => heme (M00121)
